# Polycomb repressive complex - Takifugu rubripes (torafugu)
KEGG pathway tru03083
Organism: Takifugu rubripes (torafugu) (Eukaryotes > Animals > Fishes > other Teleostei)
Projected from a reference pathway through KEGG orthologs, so not all of it need apply to this organism.
Class: Genetic Information Processing > Chromosome

Genes
- skp1 (101068627): S-phase kinase-associated protein 1 [K03094]
- 101062616: casein kinase II subunit beta [K03115]
- 101074217: casein kinase II subunit beta [K03115]
- csnk2b (115251803): casein kinase II subunit beta [K03115]
- 101062892: protein max-like [K04453]
- max (101074290): protein max isoform X1 [K04453]
- ep300 (101070643): histone acetyltransferase p300 isoform X1 [K04498; EC 2.3.1.48]
- crebbpa (101073984): CREB-binding protein-like isoform X1 [K04498; EC 2.3.1.48]
- crebbpb (101078373): CREB-binding protein [K04498; EC 2.3.1.48]
- 115248448: histone acetyltransferase p300-like isoform X1 [K04498; EC 2.3.1.48]
- 446056: histone acetyltransferase p300 isoform X1 [K04498; EC 2.3.1.48]
- tfdp1a (101080178): transcription factor Dp-1a [K04683]
- 101072042: probable histone deacetylase 1-B [K06067; EC 3.5.1.98]
- 101076176: probable histone deacetylase 1-B [K06067; EC 3.5.1.98]
- hdac2 (101079482): histone deacetylase 2 [K06067; EC 3.5.1.98]
- 101062529: ubiquitin-conjugating enzyme E2 D2 [K06689; EC 2.3.2.23]
- ube2d4 (101069170): ubiquitin-conjugating enzyme E2 D4 [K06689; EC 2.3.2.23]
- ube2d2 (101070684): ubiquitin-conjugating enzyme E2 D2 [K06689; EC 2.3.2.23]
- ube2d2l (101078814): ubiquitin-conjugating enzyme E2 2-like isoform X1 [K06689; EC 2.3.2.23]
- 101078887: ubiquitin-conjugating enzyme E2-17 kDa-like isoform X2 [K06689; EC 2.3.2.23]
- bap1 (101071387): ubiquitin carboxyl-terminal hydrolase BAP1 [K08588; EC 3.4.19.12]
- yy1b (101066055): transcriptional repressor protein YY1b isoform X1 [K09201]
- yy1a (101071494): transcriptional repressor protein YY1a [K09201]
- e2f6 (101063077): transcription factor E2F6 isoform X1 [K09390]
- 101075758: transcription factor E2F6-like [K09390]
- foxk2a (101065725): forkhead box protein K2 isoform X1 [K09404]
- foxk2b (101066007): LOW QUALITY PROTEIN: forkhead box protein K2 [K09404]
- foxk1 (446046): forkhead box protein K1 isoform X1 [K09404]
- ogt.1 (101076057): UDP-N-acetylglucosamine--peptide N-acetylglucosaminyltransferase 110 kDa subunit isoform X6 [K09667; EC 2.4.1.255]
- kdm2aa (101063174): lysine (K)-specific demethylase 2Aa isoform X1 [K10276; EC 1.14.11.27]
- kdm2ab (101067040): lysine-specific demethylase 2A [K10276; EC 1.14.11.27]
- kdm2ba (101071235): lysine-specific demethylase 2B isoform X1 [K10276; EC 1.14.11.27]
- kdm2bb (101075964): lysine (K)-specific demethylase 2Bb isoform X1 [K10276; EC 1.14.11.27]
- rnf2 (101062800): E3 ubiquitin-protein ligase RING2 [K10695; EC 2.3.2.27]
- 101074167: histone-binding protein RBBP4 [K10752]
- rbbp4 (101078368): histone-binding protein RBBP4 [K10752]
- ezh2 (101068728): histone-lysine N-methyltransferase EZH2 isoform X2 [K11430; EC 2.1.1.356]
- cbx6a (101072963): chromobox protein 6 [K11453]
- cbx8a (101068461): chromobox protein 8 [K11455]
- cbx8b (101076311): chromobox protein 8 [K11455]
- phc2a (101076337): polyhomeotic-like protein 2 [K11457]
- phc3a (101080233): polyhomeotic-like protein 3 [K11458]
- phc3b (105417019): polyhomeotic-like protein 3 [K11458]
- bmi1a (101067697): polycomb group RING finger protein 4 [K11459]
- pcgf2 (101079763): polycomb group RING finger protein 2 [K11460]
- eed (101076119): polycomb protein EED [K11462]
- 101077477: polycomb protein SUZ12 [K11463]
- suz12b (101078630): polycomb protein SUZ12 [K11463]
- phf1 (101073741): PHD finger protein 1 [K11467]
- rybpb (101064352): RING1 and YY1-binding protein [K11469]
- pcgf6 (101068905): polycomb group RING finger protein 6 [K11470]
- jarid2b (105417134): protein Jumonji [K11478]
- aurkb (101076892): aurora kinase B-like [K11479; EC 2.7.11.1]
- mtf2 (101078648): metal-response element-binding transcription factor 2 isoform X1 [K11485]
- phf19 (101065713): PHD finger protein 19 isoform X1 [K11486]
- pcgf1 (101066815): polycomb group RING finger protein 1 [K11487]
- pcgf3 (105419655): polycomb group RING finger protein 3 [K11488]
- 115246440: polycomb group RING finger protein 5-B-like [K11489]
- cbx3a (101067559): chromobox protein homolog 3 [K11586]
- dcaf7 (101065743): DDB1- and CUL4-associated factor 7 [K11805]
- usp7 (101078683): ubiquitin carboxyl-terminal hydrolase 7 isoform X1 [K11838; EC 3.4.19.12]
- usp45 (101070972): ubiquitin carboxyl-terminal hydrolase 45 isoform X1 [K11844; EC 3.4.19.12]
- usp16 (101071214): ubiquitin carboxyl-terminal hydrolase 16 isoform X1 [K11844; EC 3.4.19.12]
- tex10 (101070664): pre-rRNA-processing protein IPI1 [K14827]
- wdr5 (101079208): COMPASS component SWD3 [K14963]
- hcfc1b (101062003): LOW QUALITY PROTEIN: host cell factor 1b [K14966]
- hcfc1a (101079994): host cell factor 1a [K14966]
- ezh1 (101070195): histone-lysine N-methyltransferase EZH1 isoform X2 [K17451; EC 2.1.1.356]
- 101064263: zinc finger protein aebp2-like [K17452]
- 101074123: zinc finger protein aebp2-like isoform X1 [K17452]
- auts2a (101067208): autism susceptibility gene 2 protein [K23214]
- bcor (101062156): bcl-6 corepressor [K23215]
- 101072921: bcl-6 corepressor [K23215]
- mbd5 (101067464): methyl-CpG-binding domain protein 5 [K23219]
- bcorl1 (105418577): BCL-6 corepressor-like protein 1 [K26199]
- fbrs (101071710): fibrosin-1 [K26253]
- fbrsl1 (101065774): fibrosin-1-like protein [K26254]
- lcor (101061661): ligand-dependent corepressor [K26260]
- sfmbt1 (101063306): scm-like with four MBT domains protein [K26269]
- sfmbt2 (101069546): scm-like with four MBT domains protein [K26269]
- mbd6 (105416256): methyl-CpG-binding domain protein 6 [K26585]
